# altered Erk5 MAPK signaling pathway

Organism: Pan paniscus
Source: Rat Genome Database Pathway Ontology annotations
Evidence codes: ISO sequence orthology

Genes annotated directly (2):
- MAP2K5 (mitogen-activated protein kinase kinase 5): ISO PMID:16376520
- MAPK7 (mitogen-activated protein kinase 7): ISO PMID:16376520

Identifier: PW:0000604
Parent terms: is a altered mitogen activated protein kinase pathway; is a Erk5 MAPK signaling pathway
